Glycolysis in Streptococcus criceti HS-6

Class: Carbohydrate degradation. Proteins placed by automatic annotation (unreviewed entries).

Sub-pathway: D-glyceraldehyde 3-phosphate and glycerone phosphate from D-glucose
Step 2 of 4: glucose-6-phosphate isomerase (EC 5.3.1.9). Genes: pgi (STRCR_0200, G5JNP4)
  alpha-D-glucose 6-phosphate = beta-D-fructose 6-phosphate [RHEA:11816]
Step 3 of 4: 6-phosphofructokinase (EC 2.7.1.11). Genes: pfkA (STRCR_1873, G5JQR9)
  beta-D-fructose 6-phosphate + ATP = beta-D-fructose 1,6-bisphosphate + ADP + H(+) [RHEA:16109]

Sub-pathway: D-glyceraldehyde 3-phosphate from glycerone phosphate
Step 1 of 1: triose-phosphate isomerase (EC 5.3.1.1). Genes: tpiA (STRCR_2000, G5JRJ1)
  D-glyceraldehyde 3-phosphate = dihydroxyacetone phosphate [RHEA:18585]

Sub-pathway: pyruvate from D-glyceraldehyde 3-phosphate
Step 2 of 5: phosphoglycerate kinase (EC 2.7.2.3). Genes: pgk (STRCR_0694, G5JRA7)
  (2R)-3-phosphoglycerate + ATP = (2R)-3-phospho-glyceroyl phosphate + ADP [RHEA:14801]
Step 3 of 5: phosphoglycerate mutase (2,3-diphosphoglycerate-dependent) (EC 5.4.2.11); phosphoglycerate mutase (2,3-diphosphoglycerate-independent) (EC 5.4.2.12). Genes: gpmA (STRCR_1088, G5JTJ1)
  (2R)-2-phosphoglycerate = (2R)-3-phosphoglycerate [RHEA:15901]
Step 4 of 5: phosphopyruvate hydratase (EC 4.2.1.11). Genes: eno (STRCR_1248, G5JMI6)
  (2R)-2-phosphoglycerate = phosphoenolpyruvate + H2O [RHEA:10164]
Step 5 of 5: pyruvate kinase (EC 2.7.1.40). Genes: STRCR_1872 (G5JQR8)
  pyruvate + ATP = phosphoenolpyruvate + ADP + H(+) [RHEA:18157]
